Phosphotransferase system (PTS) - Sphingomonas sp. KC8
KEGG pathway spkc02060
Organism: Sphingomonas sp. KC8 (Prokaryotes > Bacteria > Alphaproteobacteria > Sphingomonas)
Projected from a reference pathway through KEGG orthologs, so not all of it need apply to this organism.
Class: Environmental Information Processing > Membrane transport

The phosphoenolpyruvate (PEP)-dependent phosphotransferase system (PTS) is a major mechanism used by bacteria for uptake of carbohydrates, particularly hexoses, hexitols, and disaccharides, where the source of energy is from PEP. The PTS consists of two general components, enzyme I (EI) and histidine phosphocarrier protein (HPr), and of membrane-bound sugar specific permeases (enzymes II). Each enzyme II (EII) complex consists of one or two hydrophobic integral membrane domains (domains C and D) and two hydrophilic domains (domains A and B). EII complexes may exist as distinct proteins or as a single multidomain protein. The PTS catalyzes the uptake of carbohydrates and their conversion into their respective phosphoesters during transport. There are four successive phosphoryl transfers in the PTS. Initial autophosphorylation of EI, using PEP as a substrate, is followed by transfer of the phosphoryl group from EI to HPr. EIIA catalyzes the self-phosphoryl transfer from HPr after which the phosphoryl group is transferred to histidine or cysteine residues of EIIB. The sugar is transported through the membrane-bound EIIC and is phosphorylated by the appropriate sugar-specific EIIB.

Interactions and regulation (reference wiring, genes placed by orthology):
* Key: -> activation, -| inhibition, => induced expression, =| repressed expression, --- binding, -+- dissociation, ..> indirect effect, -/- lost interaction, ... state change.
* KC8_05000 [ptsH] -> KC8_04995 [manXa] (phosphorylation)
* KC8_04995 [manXa] is linked to D-Mannose 6-phosphate (relation type not given)
* D-Mannose is linked to KC8_04995 [manXa] (relation type not given)
* Nitrogen is linked to KC8_12665 [ptsN] (relation type not given)

Genes:
* KC8_05000: phosphotransferase system, phosphocarrier protein HPr [K02784]
* KC8_04995: PTS fructose transporter subunit IIA [K02793; EC 2.7.1.191]
* KC8_05530: phosphoenolpyruvate-protein phosphotransferase PtsP [K08484; EC 2.7.3.9]
* KC8_12665: PTS transporter subunit IIA-like nitrogen-regulatory protein PtsN [K02806; EC 2.7.1.-]
